# beta-Lactam resistance - Xanthomonas phaseoli
KEGG pathway xph01501
Organism: Xanthomonas phaseoli (Prokaryotes > Bacteria > other Gammaproteobacteria > Xanthomonas)
The steps and any description are KEGG's general ones. This genome's genes are matched to them by orthology.
Class: Human Diseases > Drug resistance: antimicrobial

Interactions and regulation (reference wiring, genes placed by orthology)
  Key: -> activation, -| inhibition, => induced expression, =| repressed expression, --- binding, -+- dissociation, ..> indirect effect, -/- lost interaction, ... state change.
  UDPMurNAc(oyl-L-Ala-D-gamma-Glu-L-Lys-D-Ala-D-Ala) -| ampR
  ampR =| XppCFBP6546P_20500
  nagZ -| XppCFBP6546P_17430 (indirect effect)
  XppCFBP6546P_17430 =| bla
  XppCFBP6546P_20500 -| beta-Lactam antibiotics
  beta-Lactam antibiotics -| XppCFBP6546P_17285; mrdA; XppCFBP6546P_07565; the complex of XppCFBP6546P_00585 group (XppCFBP6546P_00585, XppCFBP6546P_01895, XppCFBP6546P_17630, XppCFBP6546P_21640) + XppCFBP6546P_00590 group (XppCFBP6546P_00590, XppCFBP6546P_01890, XppCFBP6546P_17625, XppCFBP6546P_21635) + XppCFBP6546P_16875/XppCFBP6546P_04130/XppCFBP6546P_21645
  beta-Lactam antibiotics -> XppCFBP6546P_14895 (indirect effect)
  beta-Lactam antibiotics -> XppCFBP6546P_11600/XppCFBP6546P_17435
  XppCFBP6546P_11600/XppCFBP6546P_17435 -| XppCFBP6546P_17430
  XppCFBP6546P_14895 -> nagZ (indirect effect)
  nagZ -| ampR (indirect effect)
  bla -| beta-Lactam antibiotics

Genes
  XppCFBP6546P_14895 (XppCFBP6546_14895): MFS transporter [K08218]
  nagZ (XppCFBP6546_04765): beta-N-acetylhexosaminidase [K01207; EC 3.2.1.52]
  ampR (XppCFBP6546_03435): LysR family transcriptional regulator AmpR [K17850]
  XppCFBP6546P_20500 (XppCFBP6546_20500): beta-lactamase family protein [K01467; EC 3.5.2.6]
  XppCFBP6546P_11600 (XppCFBP6546_11600): M56 family metallopeptidase [K02172]
  XppCFBP6546P_17435 (XppCFBP6546_17435): TonB family protein [K02172]
  XppCFBP6546P_17430 (XppCFBP6546_17430): BlaI/MecI/CopY family transcriptional regulator [K02171]
  bla (XppCFBP6546_03430): class A beta-lactamase [K17836; EC 3.5.2.6]
  XppCFBP6546P_00590 (XppCFBP6546_00590): efflux RND transporter periplasmic adaptor subunit [K03585]
  XppCFBP6546P_01890 (XppCFBP6546_01890): MexH family multidrug efflux RND transporter periplasmic adaptor subunit [K03585]
  XppCFBP6546P_17625 (XppCFBP6546_17625): efflux RND transporter periplasmic adaptor subunit [K03585]
  XppCFBP6546P_21635 (XppCFBP6546_21635): efflux RND transporter periplasmic adaptor subunit [K03585]
  XppCFBP6546P_00585 (XppCFBP6546_00585): multidrug efflux RND transporter permease subunit [K18138]
  XppCFBP6546P_01895 (XppCFBP6546_01895): efflux RND transporter permease subunit [K18138]
  XppCFBP6546P_17630 (XppCFBP6546_17630): efflux RND transporter permease subunit [K18138]
  XppCFBP6546P_21640 (XppCFBP6546_21640): efflux RND transporter permease subunit [K18138]
  XppCFBP6546P_04130 (XppCFBP6546_04130): AdeC/AdeK/OprM family multidrug efflux complex outer membrane factor [K18139]
  XppCFBP6546P_21645 (XppCFBP6546_21645): efflux transporter outer membrane subunit [K18139]
  XppCFBP6546P_16875 (XppCFBP6546_16875): TolC family outer membrane protein [K12340]
  XppCFBP6546P_17285 (XppCFBP6546_17285): penicillin-binding protein 1A [K05366; EC 2.4.99.28, 3.4.16.4]
  mrdA (XppCFBP6546_08315): penicillin-binding protein 2 [K05515; EC 3.4.16.4]
  XppCFBP6546P_07565 (XppCFBP6546_07565): penicillin-binding protein 2 [K03587; EC 3.4.16.4]

Modules complete in this genome
  beta-Lactam resistance, Bla system (M00627)
